Cell wall organisation > cellulose
Manihot esculenta, MapMan bin assignment (MapMan store resource 540)

Identifier: 21.1
Parent bin: Cell wall organisation
Child terms with annotated genes: Cell wall organisation > cellulose > cellulose synthase complex (CSC) (43); Cell wall organisation > cellulose > cellulose-hemicellulose network assembly (18); Cell wall organisation > cellulose > cellulose modification (6)

Cell wall organisation > cellulose > cellulose synthase complex (CSC) (43):
- LOC110600033 (uncharacterized membrane protein At1g16860)
- LOC110600076 (cellulose synthase A catalytic subunit 7 [UDP-forming])
- LOC110602952 (cellulose synthase A catalytic subunit 8 [UDP-forming])
- LOC110603887 (cellulose synthase A catalytic subunit 1 [UDP-forming])
- LOC110604990 (protein KINESIN LIGHT CHAIN-RELATED 2)
- LOC110605602 (protein CELLULOSE SYNTHASE INTERACTIVE 3)
- LOC110606182 (protein TRACHEARY ELEMENT DIFFERENTIATION-RELATED 7A)
- LOC110606605 (kinesin-like protein KIN-4A)
- LOC110609138 (protein KINESIN LIGHT CHAIN-RELATED 1)
- LOC110609316 (protein CANDIDATE G-PROTEIN COUPLED RECEPTOR 7)
- LOC110609642 (cellulose synthase A catalytic subunit 2 [UDP-forming])
- LOC110611933 (cellulose synthase A catalytic subunit 1 [UDP-forming])
- LOC110613154 (protein unc-13 homolog)
- LOC110614395 (protein KINESIN LIGHT CHAIN-RELATED 1)
- LOC110615028 (uncharacterized LOC110615028)
- LOC110615215 (kinesin-like protein KIN-4A)
- LOC110615245 (probable cellulose synthase A catalytic subunit 3 [UDP-forming])
- LOC110616730 (cellulose synthase A catalytic subunit 7 [UDP-forming])
- LOC110616888 (uncharacterized membrane protein At1g16860)
- LOC110617198 (protein KINESIN LIGHT CHAIN-RELATED 3)
- LOC110617263 (endoglucanase 25)
- LOC110617599 (uncharacterized membrane protein At1g16860)
- LOC110617811 (cellulose synthase A catalytic subunit 7 [UDP-forming])
- LOC110620494 (probable glycosyltransferase STELLO1)
- LOC110622073 (protein CANDIDATE G-PROTEIN COUPLED RECEPTOR 7)
- LOC110622622 (protein CANDIDATE G-PROTEIN COUPLED RECEPTOR 7)
- LOC110622902 (cellulose synthase A catalytic subunit 3 [UDP-forming])
- LOC110622969 (probable glycosyltransferase STELLO1)
- LOC110624380 (cellulose synthase A catalytic subunit 3 [UDP-forming])
- LOC110626768 (protein KINESIN LIGHT CHAIN-RELATED 1)
- LOC110627412 (cellulose synthase A catalytic subunit 4 [UDP-forming])
- LOC110628005 (cellulose synthase A catalytic subunit 2 [UDP-forming])
- LOC110628133 (protein TRACHEARY ELEMENT DIFFERENTIATION-RELATED 7A)
- LOC110628227 (protein CELLULOSE SYNTHASE INTERACTIVE 1)
- LOC110628308 (kinesin-like protein KIN-4A)
- LOC110628418 (endoglucanase 12)
- LOC110628802 (cellulose synthase A catalytic subunit 2 [UDP-forming])
- LOC110628934 (uncharacterized LOC110628934)
- LOC110629824 (uncharacterized LOC110629824)
- LOC110630155 (cellulose synthase A catalytic subunit 4 [UDP-forming])
- LOC110630220 (protein CELLULOSE SYNTHASE INTERACTIVE 1)
- manes.17g117100
- manes.18g038900

Cell wall organisation > cellulose > cellulose-hemicellulose network assembly (18):
- LOC110601114 (chitinase-like protein 2)
- LOC110609429 (COBRA-like protein 4)
- LOC110611721 (COBRA-like protein 7)
- LOC110625624 (COBRA-like protein 2)
- LOC110601276 (COBRA-like protein 7)
- LOC110604867 (COBRA-like protein 10)
- LOC110609428 (COBRA-like protein 1)
- LOC110622899 (glycosyltransferase-like At2g41451)
- LOC110617412 (COBRA-like protein 4)
- LOC110619711 (COBRA-like protein 6)
- manes.05g195100
- LOC110612920 (COBRA-like protein 7)
- LOC110631415 (COBRA-like protein 4)
- LOC110617753 (COBRA-like protein 4)
- LOC110626926 (glycosyltransferase-like KOBITO 1)
- LOC110613062 (glycosyltransferase-like KOBITO 1)
- LOC110620954 (glycosyltransferase-like At2g41451)
- LOC110617754 (protein COBRA)

Cell wall organisation > cellulose > cellulose modification (6):
LOC110606053, LOC110627092, LOC110609095, LOC110600847, LOC110612789, manes.s001800
